Cellular respiration > glycolysis > cytosolic glycolysis > phosphofructokinase activities
Oryza alta, MapMan bin assignment (PLAZA 5.0)

Identifier: 2.1.1.1
Parent bin: Cellular respiration > glycolysis > cytosolic glycolysis
Child terms with annotated genes: Cellular respiration > glycolysis > cytosolic glycolysis > phosphofructokinase activities > ATP-dependent phosphofructokinase (9); Cellular respiration > glycolysis > cytosolic glycolysis > phosphofructokinase activities > pyrophosphate-dependent phosphofructokinase (11)

Cellular respiration > glycolysis > cytosolic glycolysis > phosphofructokinase activities > ATP-dependent phosphofructokinase (9):
- GWHGAZTO004948
- GWHGAZTO033145
- GWHGAZTO035800
- GWHGAZTO036957
- GWHGAZTO040828
- GWHGAZTO057279
- GWHGAZTO082173
- GWHGAZTO084737
- GWHGAZTO085842

Cellular respiration > glycolysis > cytosolic glycolysis > phosphofructokinase activities > pyrophosphate-dependent phosphofructokinase (11):
GWHGAZTO020417, GWHGAZTO037807, GWHGAZTO038342, GWHGAZTO048111, GWHGAZTO050665, GWHGAZTO072053, GWHGAZTO086636, GWHGAZTO087100, GWHGAZTO094683, GWHGAZTO097148, GWHGAZTO097149
